Enterobactin biosynthesis in Aureimonas ureilytica

Class: Siderophore biosynthesis. Proteins placed by automatic annotation (unreviewed entries).

Member. Genes: NS365_09945 (A0A175RSA3)
  apo-[aryl-carrier protein] + CoA = holo-[aryl-carrier protein] + adenosine 3',5'-bisphosphate + H(+) [RHEA:48404]
  apo-[peptidyl-carrier protein] + CoA = holo-[peptidyl-carrier protein] + adenosine 3',5'-bisphosphate + H(+) [RHEA:46228]
